Histidine metabolism - Kaistella flava (ex Peng et al. 2021)
KEGG pathway kfa00340
Organism: Kaistella flava (ex Peng et al. 2021) (Prokaryotes > Bacteria > Bacteroidota > Kaistella)
Derived from the reference map by orthology, which does not show that the pathway is active here.
Only part of this genome's gene assignments is listed here.
Class: Metabolism > Amino acid metabolism

Histidine biosynthesis, PRPP => histidine (module M00026, complete in this genome)
(1) 5-Phospho-alpha-D-ribose 1-diphosphate <=> 1-(5-Phospho-D-ribosyl)-ATP. 1-(5-Phospho-D-ribosyl)-ATP + Diphosphate <=> ATP + 5-Phospho-alpha-D-ribose 1-diphosphate (R01071, EC 2.4.2.17). Catalysed by ATP phosphoribosyltransferase: Q73A0000_06225.
(2) 1-(5-Phospho-D-ribosyl)-ATP => Phosphoribosyl-AMP. 1-(5-Phospho-D-ribosyl)-ATP + H2O <=> Phosphoribosyl-AMP + Diphosphate (R04035, EC 3.6.1.31). Catalysed by phosphoribosyl-AMP cyclohydrolase / phosphoribosyl-ATP pyrophosphohydrolase: Q73A0000_06190.
(3) Phosphoribosyl-AMP => 5-(5-Phospho-D-ribosylaminoformimino)-1-(5-phosphoribosyl)-imidazole-4-carboxamide. Phosphoribosyl-AMP + H2O <=> 5-(5-Phospho-D-ribosylaminoformimino)-1-(5-phosphoribosyl)-imidazole-4-carboxamide (R04037, EC 3.5.4.19). Catalysed by phosphoribosyl-AMP cyclohydrolase / phosphoribosyl-ATP pyrophosphohydrolase: Q73A0000_06190.
(4) 5-(5-Phospho-D-ribosylaminoformimino)-1-(5-phosphoribosyl)-imidazole-4-carboxamide <=> N-(5'-Phospho-D-1'-ribulosylformimino)-5-amino-1-(5''-phospho-D-ribosyl)-4-imidazolecarboxamide (R04640, EC 5.3.1.16). Catalysed by phosphoribosylformimino-5-aminoimidazole carboxamide ribotide isomerase: hisA (Q73A0000_06200).
(5) N-(5'-Phospho-D-1'-ribulosylformimino)-5-amino-1-(5''-phospho-D-ribosyl)-4-imidazolecarboxamide => D-erythro-1-(Imidazol-4-yl)glycerol 3-phosphate. N-(5'-Phospho-D-1'-ribulosylformimino)-5-amino-1-(5''-phospho-D-ribosyl)-4-imidazolecarboxamide + L-Glutamine <=> D-erythro-1-(Imidazol-4-yl)glycerol 3-phosphate + 1-(5'-Phosphoribosyl)-5-amino-4-imidazolecarboxamide + L-Glutamate (R04558, EC 4.3.2.10). Catalysed by imidazole glycerol-phosphate synthase subunit HisF: hisF (Q73A0000_06195); imidazole glycerol-phosphate synthase subunit HisH: hisH (Q73A0000_06205).
(6) D-erythro-1-(Imidazol-4-yl)glycerol 3-phosphate => 3-(Imidazol-4-yl)-2-oxopropyl phosphate. D-erythro-1-(Imidazol-4-yl)glycerol 3-phosphate <=> 3-(Imidazol-4-yl)-2-oxopropyl phosphate + H2O (R03457, EC 4.2.1.19). Catalysed by imidazoleglycerol-phosphate dehydratase / histidinol-phosphatase: hisB (Q73A0000_06210).
(7) 3-(Imidazol-4-yl)-2-oxopropyl phosphate <=> L-Histidinol phosphate. L-Histidinol phosphate + 2-Oxoglutarate <=> 3-(Imidazol-4-yl)-2-oxopropyl phosphate + L-Glutamate (R03243, EC 2.6.1.9). Catalysed by histidinol-phosphate aminotransferase: hisC (Q73A0000_06215).
(8) L-Histidinol phosphate => L-Histidinol. L-Histidinol phosphate + H2O <=> L-Histidinol + Orthophosphate (R03013, EC 3.1.3.15). Catalysed by imidazoleglycerol-phosphate dehydratase / histidinol-phosphatase: hisB.
(9) L-Histidinol => L-Histidinal. L-Histidinol + NAD+ <=> L-Histidinal + NADH + H+ (R03012, EC 1.1.1.23). Catalysed by histidinol dehydrogenase: hisD (Q73A0000_06220).
(10) L-Histidinal => L-Histidine. L-Histidinal + H2O + NAD+ <=> L-Histidine + NADH + H+ (R01163, EC 1.1.1.23). Catalysed by histidinol dehydrogenase: hisD.

Histidine degradation, histidine => N-formiminoglutamate => glutamate (module M00045, complete in this genome)
(1) L-Histidine => Urocanate. L-Histidine <=> Urocanate + Ammonia (R01168, EC 4.3.1.3). Catalysed by histidine ammonia-lyase: hutH (Q73A0000_09245).
(2) Urocanate => 4-Imidazolone-5-propanoate. 4-Imidazolone-5-propanoate <=> Urocanate + H2O (R02914, EC 4.2.1.49). Catalysed by urocanate hydratase: Q73A0000_02830.
(3) 4-Imidazolone-5-propanoate => N-Formimino-L-glutamate. 4-Imidazolone-5-propanoate + H2O <=> N-Formimino-L-glutamate (R02288, EC 3.5.2.7). Catalysed by imidazolonepropionase: Q73A0000_14755.
(4) N-Formimino-L-glutamate => N-Formyl-L-glutamate. Reaction R02286.
(5) N-Formyl-L-glutamate => L-Glutamate. Reaction R00525.
- Alternative to steps 4-5: N-Formimino-L-glutamate => L-Glutamate. N-Formimino-L-glutamate + H2O <=> L-Glutamate + Formamide (R02285, EC 3.5.3.8). Catalysed by formiminoglutamase: hutG (Q73A0000_14085).

Further reactions
- L-Histidine => Hercynine. L-Histidine + 3 S-Adenosyl-L-methionine + H+ <=> Hercynine + 3 S-Adenosyl-L-homocysteine (R01169, EC 2.1.1.44). Catalysed by L-histidine Nalpha-methyltransferase: Q73A0000_12490.
- Imidazole-4-acetaldehyde => Imidazole-4-acetate. Imidazole-4-acetaldehyde + NAD+ + H2O <=> Imidazole-4-acetate + NADH + H+ (R04065, EC 1.2.1.3). Catalysed by aldehyde dehydrogenase (NAD+): Q73A0000_06490, Q73A0000_15975.

Modules complete in this genome
- Histidine biosynthesis, PRPP => histidine (M00026)
- Histidine degradation, histidine => N-formiminoglutamate => glutamate (M00045)
